Regulon: Csa05g012550 targets
Species: Camelina sativa
Database: PlantRegMap
Method: promoter motif matches that lie in conserved elements or pass the FunTFBS conservation filter

Targets with a functional binding site (FunTFBS) (49):
Csa07g050400, Csa19g008300, Csa02g002370, Csa04g028410, Csa07g037670, Csa18g012500, Csa05g052030, Csa12g082250, Csa15g082290, Csa09g068340, Csa09g080550, Csa20g071720, Csa17g034400, Csa13g024950, Csa01g021550, Csa05g084970, Csa15g007190, Csa17g034410, Csa04g009360, Csa03g012100, Csa14g039460, Csa17g033500, Csa13g023120, Csa03g012050, Csa03g010530,
Csa04g013600, Csa14g043070, Csa12g038920, Csa00441s430, Csa07g038300, Csa11g026280, Csa20g017530, Csa07g058100, Csa09g041290, Csa14g006470, Csa17g008480, Csa17g051920, Csa00441s420, Csa02g005920, Csa14g021020, Csa02g071780, Csa08g022800, Csa16g014350, Csa11g016920, Csa08g062300, Csa12g016180, Csa15g021250, Csa20g009690, Csa08g044460
